Organism: Botryosphaeria dothidea. Proteins placed by automatic annotation (unreviewed entries).

Sub-pathway: sulfite from sulfate
Step 1 of 3: sulfate adenylyltransferase (EC 2.7.7.4); adenylyl-sulfate kinase (EC 2.7.1.25). Genes: MET3 (GTA08_BOTSDO02205, A0A8H4J1Z4)
  sulfate + ATP + H(+) = adenosine 5'-phosphosulfate + diphosphate [RHEA:18133]
  adenosine 5'-phosphosulfate + ATP = 3'-phosphoadenylyl sulfate + ADP + H(+) [RHEA:24152]
Step 2 of 3: adenylyl-sulfate kinase (EC 2.7.1.25). Genes: GTA08_BOTSDO04936 (A0A8H4IRR6)
  adenosine 5'-phosphosulfate + ATP = 3'-phosphoadenylyl sulfate + ADP + H(+) [RHEA:24152]

Pathway: hydrogen sulfide biosynthesis (sulfur metabolism) in Botryosphaeria dothidea.
